Scaf4
Organism: Mus musculus (translated from human by orthology)
Evidence: text mining, prediction, high-throughput screens or automatic expansion of pathway diagrams; not curated as such by hand
Identifier: Q7TSH6
Protein name: SR-related and CTD-associated factor 4

Text-mined or predicted regulation:
Cdk2 (Cyclin-dependent kinase 2) acts on Scaf4 [NetworKIN; PMID 17570479]
Gsk3b (Glycogen synthase kinase-3 beta) acts on Scaf4 [NetworKIN; PMID 17570479]
Mapk14 (Mitogen-activated protein kinase 14) acts on Scaf4 [NetworKIN; PMID 17570479]
Transcription factors without a cited paper, each regulates transcription of Scaf4: Ctcf, E2f1, Egr1, Esr1, Ets1, Fos, Foxa1, Gata3, Hnf4a, Mitf, Runx1, Stat1, Tfap2c [PAZAR, DoRothEA confidence D]; E2f4, Znf263 [ARACNe-GTEx, PAZAR, DoRothEA confidence D]; E2f6, Tal1 [ENCODE-proximal]; Kmt2a [ARACNe-GTEx, ReMap, DoRothEA confidence C]; Lef1, Zfx [ReMap, DoRothEA confidence D]
Phosphorylation at Ser154 by Cdk2 [KEA; PMID 17570479]; Gsk3b [KEA; PMID 17570479]; Mapk14 [KEA; PMID 17570479]
Phosphorylation at Thr238 by Mapk14 [KEA; PMID 17570479]